Organism: Quercus lobata
Source: MapMan bin assignment (PLAZA 5.0)

Genes assigned to this bin (4):
- CSLA02 (cellulose synthase-like A02)
- LOC115963568 (glucomannan 4-beta-mannosyltransferase 2)
- ATCSLA09 (Nucleotide-diphospho-sugar transferases superfamily protein)
- LOC115983652 (glucomannan 4-beta-mannosyltransferase 9-like)

MapMan bin: Cell wall organisation > hemicellulose > heteromannan > biosynthesis > mannan synthase activities > mannan synthase (CSLA)
Identifier: 21.2.3.1.1.1
Parent bin: Cell wall organisation > hemicellulose > heteromannan > biosynthesis > mannan synthase activities
